Gene list: KEGG_SERINE_CARBOXYPEPTIDASE_1
Species: Populus trichocarpa
Database: PlantGSEA
Description: serine carboxypeptidase 1

Genes (2):
- Potri.009G003100
- Potri.006G119300
